MapMan bin: Cellular respiration > oxidative phosphorylation > alternative NAD(P)H dehydrogenase activities
Species: Arabidopsis thaliana
Database: MapMan bin assignment (Mercator4 X4, Ensembl Plants 39)
Identifier: 2.4.2
Parent bin: Cellular respiration > oxidative phosphorylation
Child terms with annotated genes: Cellular respiration > oxidative phosphorylation > alternative NAD(P)H dehydrogenase activities > type-II NAD(P)H dehydrogenase activities (5); Cellular respiration > oxidative phosphorylation > alternative NAD(P)H dehydrogenase activities > alternative oxidase (2); Cellular respiration > oxidative phosphorylation > alternative NAD(P)H dehydrogenase activities > uncoupling protein (1)

Cellular respiration > oxidative phosphorylation > alternative NAD(P)H dehydrogenase activities > type-II NAD(P)H dehydrogenase activities (5):
NDB1, NDB3, NDB4, NDB2, NDA2

Cellular respiration > oxidative phosphorylation > alternative NAD(P)H dehydrogenase activities > alternative oxidase (2):
AOX1C, AOX1D

Cellular respiration > oxidative phosphorylation > alternative NAD(P)H dehydrogenase activities > uncoupling protein (1):
UCP2
